PpGpp biosynthesis in Cryobacterium roopkundense

Class: Purine metabolism. Proteins placed by automatic annotation (unreviewed entries).

Sub-pathway: ppGpp from GTP
Step 1 of 2: GTP diphosphokinase (EC 2.7.6.5). Genes: GY21_05980 (A0A099JP35)
  GTP + ATP = guanosine 3'-diphosphate 5'-triphosphate + AMP [RHEA:22088]
